# Valine, leucine and isoleucine degradation - Bombiscardovia nodaiensis
KEGG pathway bnk00280
Organism: Bombiscardovia nodaiensis (Prokaryotes > Bacteria > Actinomycetota > Bombiscardovia)
The steps and any description are KEGG's general ones. This genome's genes are matched to them by orthology.
Only part of this genome's gene assignments is listed here.
Class: Metabolism > Amino acid metabolism

Reactions
L-Leucine <=> 4-Methyl-2-oxopentanoate. L-Leucine + 2-Oxoglutarate <=> 4-Methyl-2-oxopentanoate + L-Glutamate (R01090, EC 2.6.1.42). Catalysed by branched-chain amino acid aminotransferase: ilvE (KIM372_10040).
Enzyme N6-(dihydrolipoyl)lysine => Enzyme N6-(lipoyl)lysine. Enzyme N6-(dihydrolipoyl)lysine + NAD+ <=> Enzyme N6-(lipoyl)lysine + NADH + H+ (R07618, EC 1.8.1.4). Catalysed by dihydrolipoyl dehydrogenase: pdhD (KIM372_07080).
Propanoyl-CoA => (S)-Methylmalonyl-CoA. ATP + Propanoyl-CoA + HCO3- <=> ADP + Orthophosphate + (S)-Methylmalonyl-CoA (R01859, EC 6.4.1.3). Catalysed by propionyl-CoA carboxylase beta subunit: accD (KIM372_02210); acetyl-CoA/propionyl-CoA/long-chain acyl-CoA carboxylase, biotin carboxylase, biotin carboxyl carrier protein: accC (KIM372_02200).
L-Valine <=> 3-Methyl-2-oxobutanoic acid. L-Valine + 2-Oxoglutarate <=> 3-Methyl-2-oxobutanoic acid + L-Glutamate (R01214, EC 2.6.1.42). Catalysed by branched-chain amino acid aminotransferase: ilvE.
L-Isoleucine <=> (S)-3-Methyl-2-oxopentanoic acid. L-Isoleucine + 2-Oxoglutarate <=> (S)-3-Methyl-2-oxopentanoic acid + L-Glutamate (R02199, EC 2.6.1.42). Catalysed by branched-chain amino acid aminotransferase: ilvE.
